Path2Models BMID000000141515: Nitrotoluene degradation
Organism: Vulcanisaeta distributa (strain DSM 14429 / JCM 11212 / NBRC 100878 / IC-017)
2 reactions and 20 genes.
The model assigns no subsystems; reactions are grouped by the KEGG pathway of their KEGG reaction, so a group may be only a fragment of its pathway. Arrows are two-way because the pipeline did not curate directions.

- 2,4,6-triaminotoluene <-> 2,4-Diamino-6-hydroxylaminotoluene in the intracellular. R08035 (EC 1.8.99.3), encoded by VDIS_RS10340 or dsrB.
- 2,4-Diamino-6-nitrotoluene <-> 2,4-Diamino-6-hydroxylaminotoluene in the intracellular. R08034 (EC 1.12.7.2, 1.12.99.6, 1.2.7.1, 1.2.7.4, 1.2.99.2, 2.1.1.245), encoded by VDIS_RS02540 or VDIS_RS02545 or VDIS_RS02550 or VDIS_RS03405 or VDIS_RS03410 or VDIS_RS03415 or VDIS_RS09525 or VDIS_RS09530 or VDIS_RS09535 or porB or VDIS_RS09775 or VDIS_RS09780 or VDIS_RS09785 or VDIS_RS09790 or cutC or cutB or VDIS_RS11350 or VDIS_RS11375.